Glutathione metabolism in Nostoc commune NIES-4072

Class: Sulfur metabolism. Proteins placed by automatic annotation (unreviewed entries).

Member: gamma-glutamyltransferase (EC 2.3.2.2); glutathione gamma-glutamate hydrolase (EC 3.4.19.13). Genes: ggt (NIES4072_11180, A0A2R5FFW4), NIES4072_45730 (A0A2R5FYG7)
  an N-terminal (5-L-glutamyl)-[peptide] + an alpha-amino acid = 5-L-glutamyl amino acid + an N-terminal L-alpha-aminoacyl-[peptide] [RHEA:23904]
  an S-substituted glutathione + H2O = an S-substituted L-cysteinylglycine + L-glutamate [RHEA:59468]
  glutathione + H2O = L-cysteinylglycine + L-glutamate [RHEA:28807]
